Heparin biosynthesis in Homo sapiens

Class: Glycan metabolism. Proteins placed by automatic annotation (unreviewed entries).

Member: heparosan-N-sulfate-glucuronate 5-epimerase (EC 5.1.3.17). Genes: B3KML4, GLCE (H0YNP1)
  [heparosan-N-sulfate](n) = [heparan-N-sulfate](n) [RHEA:20197]
Member: [heparan sulfate]-glucosamine N-sulfotransferase (EC 2.8.2.8). Genes: A8K8T3, Q59GK2
  alpha-D-glucosaminyl-[heparan sulfate](n) + 3'-phosphoadenylyl sulfate = N-sulfo-alpha-D-glucosaminyl-[heparan sulfate](n) + adenosine 3',5'-bisphosphate + 2 H(+) [RHEA:21980]
Other members. Genes: A8K0V5, B4DE98, B4DQU1, B4DU70, B4E139, ENSG00000272916.5 (S4R438)
